Enzyme classification > EC_4 lyases > EC_4.2 carbon-oxygen lyase
Schrenkiella parvula, MapMan bin assignment (PLAZA 5.0)

Identifier: 50.4.2
Parent bin: Enzyme classification > EC_4 lyases

Genes assigned to this bin (10):
Sp3g21170 Sp2g15055 Sp1g10210 SpUn0247_0040 Sp3g07890 Sp5g09370 SpUn0047_0050 Sp1g25710 Sp5g07280 Sp4g18820
